A pathway in Equus caballus.

Steps of the pathway (the order is not curated; it follows the arrows of the diagram):
1. HSPA5 is converted to ERN1
2. ERN1 leads to XBP1
3. ERN1 is converted to mRNAs miRNAs
4. XBP1 is converted to RTCB
5. RTCB is converted to XBP1(s) activated chaperone genes
6. mRNAs miRNAs leads to Regulated IRE1-dependent decay
7. Regulated IRE1-dependent decay is converted to TNFRSF10B (LOC102150834)
8. Regulated IRE1-dependent decay is converted to miRNAs
9. Regulated IRE1-dependent decay is converted to TXNIP
10. TNFRSF10B (LOC102150834) leads to Caspase-8
11. Caspase-8 is converted to BID
12. miRNAs is converted to CASP2
13. CASP2 is converted to BID
14. TXNIP is converted to NLRP3 inflammasome
15. NLRP3 inflammasome is converted to Caspase-1
16. Caspase-1 leads to IL1B
17. IL1B is converted to Sterile inflammation
18. Sterile inflammation is converted to [Apoptosis]
19. EIF2AK3 leads to NFE2L2
20. EIF2AK3 is converted to EIF2S1
21. EIF2S1 is converted to ATF4
22. ATF4 is converted to ATF4 [nucleus]
23. ATF4 [nucleus] leads to DDIT3 [nucleus]
24. DDIT3 [nucleus] -> PPP1R15A [nucleus] (transcription/translation)
25. DDIT3 [nucleus] -> TNFRSF10B (LOC102150834) [nucleus] (transcription/translation)
26. DDIT3 [nucleus] inhibits BCL2 [nucleus]
27. DDIT3 [nucleus] leads to TP53 [nucleus]
28. PPP1R15A [nucleus] is converted to PPP1R15A
29. PPP1R15A inhibits EIF2S1
30. TNFRSF10B (LOC102150834) [nucleus] is converted to TNFRSF10B (LOC102150834)
31. TNFRSF10B (LOC102150834) leads to BID
32. TP53 [nucleus] -> BBC3 [nucleus] (transcription/translation)
33. TP53 [nucleus] -> PMAIP1 [nucleus] (transcription/translation)
34. TP53 [nucleus] -> BCL2L11 [nucleus] (transcription/translation)
35. BBC3 [nucleus] is converted to BBC3
36. PMAIP1 [nucleus] is converted to PMAIP1
37. BCL2L11 [nucleus] is converted to BCL2L11
38. ATF6 is converted to (MBTPS1, MBTPS2)
39. (MBTPS1, MBTPS2) cleaves ATF6
40. ATF6 is converted to ATF6 activated chaperone genes

Gene products (23): BCL2, NFE2L2, PMAIP1, EIF2S1, DDIT3, LOC102150834, ATF4, BBC3, PPP1R15A, ERN1, MBTPS1, IL1B, XBP1, HSPA5, RTCB, TXNIP, CASP2, MBTPS2, ATF6, BCL2L11, BID, EIF2AK3, TP53

Pathway name: Unfolded protein response
Organism: Equus caballus. WikiPathways WP4925.
This pathway was inferred from Homo sapiens pathway WP4925.gpml (WP4925_r134614) with a 87.0% conversion rate.
Classified as: endoplasmic reticulum stress  - the unfolded protein response pathway

The unfolded protein response (UPR) pathway regulates and protects the cell from improperly folded protein overload in the endoplasmic reticulum (ER). UPR can result in the slowing of protein synthesis, which gives the cell time to translate more chaperones to help process the proteins. If the stress is too high, UPR can eventually trigger apoptosis.

Linked pathways: ROS; Apoptosis
References:
- Hetz C et al. (2018) The Unfolded Protein Response and Cell Fate Control. Mol Cell. PMID 29107536